Pathway: Ubiquinone and other terpenoid-quinone biosynthesis - Enterovibrio litoreus
KEGG pathway elit00130
Organism: Enterovibrio litoreus (Prokaryotes > Bacteria > other Gammaproteobacteria > Enterovibrio)
Projected from a reference pathway through KEGG orthologs, so not all of it need apply to this organism.
Only part of this genome's gene assignments is listed here.
Class: Metabolism > Metabolism of cofactors and vitamins

Ubiquinone (UQ), also called coenzyme Q, and plastoquinone (PQ) are electron carriers in oxidative phosphorylation and photosynthesis, respectively. The quinoid nucleus of ubiquinone is derived from the shikimate pathway; 4-hydroxybenzoate is directly formed from chorismate in bacteria, while it can be formed from either chorismate or tyrosine in yeast. The following biosynthesis of terpenoid moiety involves reactions of prenylation, decarboxylation, and three hydroxylations alternating with three methylations. The order of these reactions are somewhat different between bacteria and yeast. Phylloquinone (vitamin K1), menaquinone (vitamin K2), and tocopherol (vitamin E) are fat-soluble vitamins. Phylloquinone is a compound present in all photosynthetic plants serving as a cofactor for photosystem I-mediated electron transport. Menaquinone is an obligatory component of the electron-transfer pathway in bacteria.

Reactions:
  Isochorismate => 2-Succinyl-5-enolpyruvyl-6-hydroxy-3-cyclohexene-1-carboxylate. Isochorismate + 2-Oxoglutarate <=> 2-Succinyl-5-enolpyruvyl-6-hydroxy-3-cyclohexene-1-carboxylate + CO2 (R08165, EC 2.2.1.9). Catalysed by 2-succinyl-5-enolpyruvyl-6-hydroxy-3-cyclohexene-1-carboxylate synthase: menD (AB8599_10840).
  (1R,6R)-6-Hydroxy-2-succinylcyclohexa-2,4-diene-1-carboxylate => 2-Succinylbenzoate. 2-Succinylbenzoate + H2O <=> (1R,6R)-6-Hydroxy-2-succinylcyclohexa-2,4-diene-1-carboxylate (R04031, EC 4.2.1.113). Catalysed by o-succinylbenzoate synthase: menC (AB8599_10825).
  2-Succinylbenzoate => 2-Succinylbenzoyl-CoA. ATP + 2-Succinylbenzoate + CoA <=> AMP + Diphosphate + 2-Succinylbenzoyl-CoA (R04030, EC 6.2.1.26). Catalysed by o-succinylbenzoate---CoA ligase: menE (AB8599_10820).
  2-Polyprenyl-6-hydroxyphenol => 2-Polyprenyl-6-methoxyphenol. 2-Polyprenyl-6-hydroxyphenol + S-Adenosyl-L-methionine <=> 2-Polyprenyl-6-methoxyphenol + S-Adenosyl-L-homocysteine (R08769, EC 2.1.1.222). Catalysed by 2-polyprenyl-6-hydroxyphenyl methylase / 3-demethylubiquinone-9 3-methyltransferase: ubiG (AB8599_05205).
  2-Polyprenyl-6-methoxyphenol => 2-Methoxy-6-all-trans-polyprenyl-1,4-benzoquinol. 2-Polyprenyl-6-methoxyphenol + Oxygen <=> 2-Methoxy-6-all-trans-polyprenyl-1,4-benzoquinol + H2O (R12658, EC 1.14.13.-). Catalysed by 2-octaprenyl-6-methoxyphenol hydroxylase: ubiH (AB8599_12995).
  3-Demethylubiquinol => Ubiquinol. S-Adenosyl-L-methionine + 3-Demethylubiquinol <=> S-Adenosyl-L-homocysteine + Ubiquinol (R12657, EC 2.1.1.64). Catalysed by 2-polyprenyl-6-hydroxyphenyl methylase / 3-demethylubiquinone-9 3-methyltransferase: ubiG.
  Phylloquinone => Phylloquinol. Phylloquinone + NADH + H+ <=> Phylloquinol + NAD+ (R03816, EC 1.6.5.2). Catalysed by NAD(P)H dehydrogenase (quinone): wrbA (AB8599_11960).
  Menaquinone => Menaquinol. Menaquinone + H+ + NADH <=> Menaquinol + NAD+ (R02964, EC 1.6.5.2). Catalysed by NAD(P)H dehydrogenase (quinone): wrbA.
  2-Polyprenyl-6-methoxyphenol + Oxygen <=> 2-Polyprenyl-6-methoxy-1,4-benzoquinone + H2O (R08773, EC 1.14.13.-). Catalysed by 2-octaprenyl-6-methoxyphenol hydroxylase: ubiH.

Modules complete in this genome:
  Menaquinone biosynthesis, chorismate (+ polyprenyl-PP) => menaquinol (M00116)
